EMBL GEMs Streptomyces scopuliridis RB72 NRRL B 24574: Nucleotide Metabolism
Organism: Streptomyces scopuliridis RB72 NRRL B 24574
3 reactions and 3 genes.
The model file names no subsystems; reactions are grouped by the subsystem or pathway that their identifiers have in BiGG, VMH, KEGG or MetaCyc, so a group may be only a fragment of its pathway.

1. Adenylate kinase (Inorganic triphosphate) (ADK2), EC 2.7.4.3
   AMP + Inorganic triphosphate ⇌ ADP + Diphosphate  (cytosol)
   Genes: WP_030351450.1

2. CTP synthase  NH3 (CTPS1), EC 6.3.4.2
   ATP + Ammonium + UTP → ADP + CTP + 2 H+ + Phosphate  (cytosol)
   Genes: OG949_RS29520

3. 5-Methylcytosine aminohydrolase (MCSNAH), EC 3.5.4.1
   H+ + H2O + 5-Methylcytosine ⇌ Ammonium + Thymine  (cytosol)
   Genes: WP_078490448.1

Genes: WP_030351450.1, OG949_RS29520, WP_078490448.1